Organism: Setaria viridis
Source: MapMan bin assignment (PLAZA 5.0)

Genes assigned to this bin (62):
- LOC117833160 (phosphoinositide phospholipase C 2)
- LOC117833571 (mitochondrial uncoupling protein 1)
- LOC117835849 (ADP,ATP carrier protein 2, mitochondrial)
- LOC117835876 (calcium-dependent mitochondrial ATP-magnesium/phosphate carrier protein 2)
- LOC117836148 (uncharacterized LOC117836148)
- LOC117836553 (ADP,ATP carrier protein 1, mitochondrial)
- LOC117836554 (ADP,ATP carrier protein)
- LOC117837091 (uncharacterized LOC117837091)
- LOC117837391 (mitochondrial arginine transporter BAC1)
- LOC117837405 (mitochondrial carnitine/acylcarnitine carrier-like protein)
- LOC117837406 (mitochondrial carnitine/acylcarnitine carrier-like protein)
- LOC117838162 (uncharacterized LOC117838162)
- LOC117838353 (uncharacterized LOC117838353)
- LOC117838534 (uncharacterized LOC117838534)
- LOC117838701 (mitochondrial phosphate carrier protein 3, mitochondrial)
- LOC117839021 (S-adenosylmethionine carrier 1, chloroplastic/mitochondrial)
- LOC117839036 (probable mitochondrial adenine nucleotide transporter BTL3)
- LOC117839414 (mitochondrial phosphate carrier protein 3, mitochondrial)
- LOC117840043 (folate transporter 1, chloroplastic)
- LOC117840101 (peroxisomal nicotinamide adenine dinucleotide carrier)
- LOC117840146 (peroxisomal nicotinamide adenine dinucleotide carrier)
- LOC117840599 (mitochondrial succinate-fumarate transporter 1)
- LOC117842444 (adenine nucleotide transporter BT1, chloroplastic/amyloplastic/mitochondrial)
- LOC117843037 (mitochondrial phosphate carrier protein 3, mitochondrial)
- LOC117844267 (uncharacterized LOC117844267)
- LOC117844538 (probable S-adenosylmethionine carrier 2, chloroplastic)
- LOC117844622 (mitochondrial phosphate carrier protein 1, mitochondrial)
- LOC117845770 (probable mitochondrial adenine nucleotide transporter BTL1)
- LOC117847674 (probable ADP,ATP carrier protein At5g56450)
- LOC117848265 (mitochondrial dicarboxylate/tricarboxylate transporter DTC)
- LOC117848774 (nicotinamide adenine dinucleotide transporter 1, chloroplastic)
- LOC117849518 (mitochondrial adenine nucleotide transporter ADNT1)
- LOC117849827 (mitochondrial carrier protein CoAc2)
- LOC117849922 (adenine nucleotide transporter BT1, chloroplastic/mitochondrial)
- LOC117850092 (peroxisomal adenine nucleotide carrier 1)
- LOC117850512 (uncharacterized LOC117850512)
- LOC117852719 (calcium-dependent mitochondrial ATP-magnesium/phosphate carrier protein 2)
- LOC117852957 (mitochondrial phosphate carrier protein 3, mitochondrial)
- LOC117853074 (ADP,ATP carrier protein ER-ANT1)
- LOC117854436 (uncharacterized LOC117854436)
- LOC117854736 (uncharacterized LOC117854736)
- LOC117854903 (mitochondrial arginine transporter BAC2)
- LOC117857093 (mitochondrial carrier protein CoAc1)
- LOC117857143 (nicotinamide adenine dinucleotide transporter 2, mitochondrial)
- LOC117857701 (mitochondrial carrier protein MTM1)
- LOC117858019 (mitochondrial thiamine diphosphate carrier 2)
- LOC117858246 (mitochondrial dicarboxylate/tricarboxylate transporter DTC)
- LOC117859170 (probable envelope ADP,ATP carrier protein, chloroplastic)
- LOC117859176 (mitochondrial carrier protein CoAc1)
- LOC117860349 (probable mitochondrial adenine nucleotide transporter BTL1)
- LOC117860603 (mitochondrial uncoupling protein 5)
- LOC117861304 (mitochondrial carrier protein MTM1)
- LOC117863406 (mitochondrial uncoupling protein 3)
- LOC117863432 (mitochondrial uncoupling protein 1)
- LOC117863636 (mitochondrial tricarboxylate transporter 1)
- LOC117865530 (mitochondrial phosphate carrier protein 3, mitochondrial)
- LOC117865816 (uncharacterized LOC117865816)
- LOC140220070 (protein MITOFERRINLIKE 1, chloroplastic)
- LOC140220133 (uncharacterized LOC140220133)
- LOC140221266 (uncharacterized LOC140221266)
- Sevir.4G177001
- Sevir.8G064800

MapMan bin: Solute transport > carrier-mediated transport > solute transporter (MTCC)
Identifier: 24.2.13
Parent bin: Solute transport > carrier-mediated transport
